Protoheme degradation in Apteryx owenii

Class: Porphyrin-containing compound metabolism. Proteins placed by automatic annotation (unreviewed entries).

Member: biliverdin reductase (EC 1.3.1.24). Genes: ENSAOWG00000006475.1 (A0A8B9PG55)
  (4Z,15Z)-bilirubin IXalpha + NADP(+) = biliverdin IXalpha + NADPH + H(+) [RHEA:15793]
  (4Z,15Z)-bilirubin IXalpha + NAD(+) = biliverdin IXalpha + NADH + H(+) [RHEA:15797]
